Serine biosynthesis in Pontimonas salivibrio CL-TW6

Genome GCF_002950575.1 (Actinomycetota); 4 of 4 orthologous groups present.

- SerA, Phosphoglycerate dehydrogenase (COG0111; EC 1.1.1.95): C3B54_RS03345 (WP_104913239.1, 350 aa), C3B54_RS04075 (WP_245868001.1, 336 aa), C3B54_RS06665 (WP_104913804.1, 304 aa), C3B54_RS07685 (WP_104913972.1, 530 aa)
- SerC, Phosphoserine aminotransferase (COG1932; EC 2.6.1.52): C3B54_RS02190 (WP_104913047.1, 375 aa)
- SerB, Phosphoserine phosphatase (COG0560; EC 3.1.3.3): C3B54_RS05125 (WP_104913540.1, 217 aa)
- GlyA, Glycine/serine hydroxymethyltransferase (COG0112; EC 2.1.2.1): C3B54_RS01900 (WP_281256242.1, 431 aa)
